One subsystem of AGORA2 Pasteurella caecimuris NM44 TS2 9, a genome-scale metabolic model of Pasteurella caecimuris NM44 TS2 9, version 2.01: 4 reactions and 7 genes.
Reactions are grouped by the subsystem they have in other AGORA2 strains.

1. Acetoacetyl Coenzyme A:Acetate Coa-Transferase, EC 6.2.1.16
   Acetoacetate + ATP + CoA => Acetoacetyl-CoA + AMP + Diphosphate  (cytoplasm)
   Genes: unknown gene and (Pasteurella_caecimuris_NM44_TS2_9__.RAST.CDS.1072 or Pasteurella_caecimuris_NM44_TS2_9__.RAST.CDS.1966 or Pasteurella_caecimuris_NM44_TS2_9__.RAST.CDS.94)

2. 2-Oxobutanoate formate lyase, EC 2.3.1.54
   2-Oxobutanoate + CoA => Formate + Propanoyl-CoA  (cytoplasm)
   Genes: Pasteurella_caecimuris_NM44_TS2_9__.RAST.CDS.2041 or Pasteurella_caecimuris_NM44_TS2_9__.RAST.CDS.2085

3. Phosphate acetyltransferase, EC 2.3.1.8
   phosphate + Propanoyl-CoA => CoA + Propanoyl phosphate  (cytoplasm)
   Genes: Pasteurella_caecimuris_NM44_TS2_9__.RAST.CDS.1070

4. Propionate kinase, EC 2.7.2.1
   ADP + Propanoyl phosphate <=> ATP + Propionate  (cytoplasm)
   Genes: Pasteurella_caecimuris_NM44_TS2_9__.RAST.CDS.1069

Genes: Pasteurella_caecimuris_NM44_TS2_9__.RAST.CDS.1072, Pasteurella_caecimuris_NM44_TS2_9__.RAST.CDS.1966, Pasteurella_caecimuris_NM44_TS2_9__.RAST.CDS.94, Pasteurella_caecimuris_NM44_TS2_9__.RAST.CDS.2041, Pasteurella_caecimuris_NM44_TS2_9__.RAST.CDS.2085, Pasteurella_caecimuris_NM44_TS2_9__.RAST.CDS.1069, Pasteurella_caecimuris_NM44_TS2_9__.RAST.CDS.1070

Subsystem: Propanoate metabolism